AGORA2 Bacteroides stercoris ERR2230103: Cell wall biosynthesis
Organism: Bacteroides stercoris ERR2230103
29 reactions and 18 genes.

- Acetyl-CoA + D-Glucosamine 1-phosphate -> N-Acetyl-D-glucosamine 1-phosphate + CoA + H+ in the cytosol. glucosamine-1-phosphate N-acetyltransferase (EC 2.3.1.157), no gene assigned.
- ATP + Ammonium + Undecaprenyl-diphospho-N-acetylmuramoyl-(N-acetylglucosamine)-L-alanyl-D-glutamyl-L-lysyl-D-alanyl-D-alanine -> ADP + H+ + phosphate + Undecaprenyl-diphospho-N-acetylmuramoyl-(N-acetylglucosamine)-L-alanyl-D-glutaminyl-L-lysyl-D-alanyl-D-alanine in the cytosol. glutamine synthetase (uaaAgld) (EC 6.3.1.2), encoded by ERR2230103.contigs.RAST.CDS.1015.
- D-Glucosamine 1-phosphate <-> D-Glucosamine 6-phosphate in the cytosol. phosphoglucosamine mutase (EC 5.4.2.10), encoded by ERR2230103.contigs.RAST.CDS.3300.
- dTDP-4-dehydro-6-deoxy-alpha-D-glucose(2-) -> dTDP-4-dehydro-6-deoxy-L-mannose(2-) in the cytosol. DTDP-4-Dehydrorhamnose 3, 5-Epimerase (EC 5.1.3.13), encoded by ERR2230103.contigs.RAST.CDS.1306.
- Myristoyllipoteichoic acid (n=24), linked, unsubstituted + 24 UDP-N-acetyl-alpha-D-glucosamine(2-) <-> 24 H+ + Myristoyllipoteichoic acid (n=24), linked, N-acetyl-D-glucosamine + 24 UDP in the cytosol. myristoyl-lipoteichoic acid synthesis (n=24), linked, N-acetylglucosamine substituted (EC 2.7.8.-), encoded by ERR2230103.contigs.RAST.CDS.927 or ERR2230103.contigs.RAST.CDS.3423 or ERR2230103.contigs.RAST.CDS.3427.
- Palmitoyllipoteichoic acid (n=24), linked, unsubstituted + 24 UDP-N-acetyl-alpha-D-glucosamine(2-) <-> 24 H+ + Palmitoyllipoteichoic acid (n=24), linked, N-acetyl-D-glucosamine + 24 UDP in the cytosol. palmitoyl-lipoteichoic acid synthesis (n=24), linked, N-acetylglucosamine substituted (EC 2.7.8.-), encoded by ERR2230103.contigs.RAST.CDS.3423 or ERR2230103.contigs.RAST.CDS.3427 or ERR2230103.contigs.RAST.CDS.927.
- Stearoyllipoteichoic acid (n=24), linked, unsubstituted + 24 UDP-N-acetyl-alpha-D-glucosamine(2-) <-> 24 H+ + Stearoyllipoteichoic acid (n=24), linked, N-acetyl-D-glucosamine + 24 UDP in the cytosol. stearoyl-lipoteichoic acid synthesis (n=24), linked, N-acetylglucosamine substituted (EC 2.7.8.-), encoded by ERR2230103.contigs.RAST.CDS.3423 or ERR2230103.contigs.RAST.CDS.3427 or ERR2230103.contigs.RAST.CDS.927.
- Anteisopentadecanoyllipoteichoic acid (n=24), linked, unsubstituted + 24 UDP-N-acetyl-alpha-D-glucosamine(2-) <-> Anteisopentadecanoyllipoteichoic acid (n=24), linked, N-acetyl-D-glucosamine + 24 H+ + 24 UDP in the cytosol. anteisopentadecanoyl-lipoteichoic acid synthesis (n=24), linked, N-acetylglucosamine substituted (EC 2.7.8.-), encoded by ERR2230103.contigs.RAST.CDS.3427 or ERR2230103.contigs.RAST.CDS.3423 or ERR2230103.contigs.RAST.CDS.927.
- Anteisoheptadecanoyllipoteichoic acid (n=24), linked, unsubstituted + 24 UDP-N-acetyl-alpha-D-glucosamine(2-) <-> Anteisoheptadecanoyllipoteichoic acid (n=24), linked, N-acetyl-D-glucosamine + 24 H+ + 24 UDP in the cytosol. anteisoheptadecanoyl-lipoteichoic acid synthesis (n=24), linked, N-acetylglucosamine substituted (EC 2.7.8.-), encoded by ERR2230103.contigs.RAST.CDS.927 or ERR2230103.contigs.RAST.CDS.3423 or ERR2230103.contigs.RAST.CDS.3427.
- Isotetradecanoyllipoteichoic acid (n=24), linked, unsubstituted + 24 UDP-N-acetyl-alpha-D-glucosamine(2-) <-> 24 H+ + Isotetradecanoyllipoteichoic acid (n=24), linked, N-acetyl-D-glucosamine + 24 UDP in the cytosol. isotetradecanoyl-lipoteichoic acid synthesis (n=24), linked, N-acetylglucosamine substituted (EC 2.7.8.-), encoded by ERR2230103.contigs.RAST.CDS.3423 or ERR2230103.contigs.RAST.CDS.3427 or ERR2230103.contigs.RAST.CDS.927.
- Isopentadecanoyllipoteichoic acid (n=24), linked, unsubstituted + 24 UDP-N-acetyl-alpha-D-glucosamine(2-) <-> 24 H+ + Isopentadecanoyllipoteichoic acid (n=24), linked, N-acetyl-D-glucosamine + 24 UDP in the cytosol. isopentadecanoyl-lipoteichoic acid synthesis (n=24), linked, N-acetylglucosamine substituted (EC 2.7.8.-), encoded by ERR2230103.contigs.RAST.CDS.3427 or ERR2230103.contigs.RAST.CDS.3423 or ERR2230103.contigs.RAST.CDS.927.
- Isohexadecanoyllipoteichoic acid (n=24), linked, unsubstituted + 24 UDP-N-acetyl-alpha-D-glucosamine(2-) <-> 24 H+ + Isohexadecanoyllipoteichoic acid (n=24), linked, N-acetyl-D-glucosamine + 24 UDP in the cytosol. isohexadecanoyl-lipoteichoic acid synthesis (n=24), linked, N-acetylglucosamine substituted (EC 2.7.8.-), encoded by ERR2230103.contigs.RAST.CDS.927 or ERR2230103.contigs.RAST.CDS.3427 or ERR2230103.contigs.RAST.CDS.3423.
- Isoheptadecanoyllipoteichoic acid (n=24), linked, unsubstituted + 24 UDP-N-acetyl-alpha-D-glucosamine(2-) <-> 24 H+ + Isoheptadecanoyllipoteichoic acid (n=24), linked, N-acetyl-D-glucosamine + 24 UDP in the cytosol. isoheptadecanoyl-lipoteichoic acid synthesis (n=24), linked, N-acetylglucosamine substituted (EC 2.7.8.-), encoded by ERR2230103.contigs.RAST.CDS.3427 or ERR2230103.contigs.RAST.CDS.3423 or ERR2230103.contigs.RAST.CDS.927.
- 45 UDP-N-acetyl-D-galactosamine(2-) + 45 UDP-D-glucuronate <-> 45 H+ + teichuronic acid (GlcA + GalNac, 45 repeating unit) + 45 UDP + 45 UMP in the cytosol. teichuronic acid n=45 unlinked GalNAc-GlcA repeated, encoded by unknown genes and (ERR2230103.contigs.RAST.CDS.217 or ERR2230103.contigs.RAST.CDS.225) and ERR2230103.contigs.RAST.CDS.851 and unknown gene.
- H+ + NADPH + UDP-N-acetyl-3-O-(1-carboxyvinyl)-D-glucosamine -> NADP+ + UDP-N-acetylmuramate in the cytosol. UDP-N-acetylenolpyruvoylglucosamine reductase (EC 1.1.1.158), encoded by ERR2230103.contigs.RAST.CDS.2417.
- L-alanine + ATP + UDP-N-acetylmuramate -> ADP + H+ + phosphate + UDP-N-acetylmuramoyl-L-alanine in the cytosol. UDP-N-acetylmuramoyl-L-alanine synthetase (EC 6.3.2.8), encoded by ERR2230103.contigs.RAST.CDS.2722.
- ATP + D-Glutamate + UDP-N-acetylmuramoyl-L-alanine -> ADP + H+ + phosphate + UDP-N-acetylmuramoyl-L-alanyl-D-glutamate in the cytosol. UDP-N-acetylmuramoyl-L-alanyl-D-glutamate synthetase (EC 6.3.2.9), encoded by ERR2230103.contigs.RAST.CDS.2725.
- meso-2,6-Diaminoheptanedioate + ATP + UDP-N-acetylmuramoyl-L-alanyl-D-glutamate -> ADP + H+ + phosphate + UDP-N-acetylmuramoyl-L-alanyl-D-gamma-glutamyl-meso-2,6-diaminopimelate in the cytosol. UDP-N-acetylmuramoyl-L-alanyl-D-glutamyl-meso-2,6-diaminopimelate synthetase (EC 6.3.2.13), encoded by ERR2230103.contigs.RAST.CDS.2727.
- D-Alanyl-D-alanine + ATP + UDP-N-acetylmuramoyl-L-alanyl-D-gamma-glutamyl-meso-2,6-diaminopimelate -> ADP + H+ + phosphate + UDP-N-acetylmuramoyl-L-alanyl-D-glutamyl-meso-2,6-diaminopimeloyl-D-alanyl-D-alanine in the cytosol. UDP-N-acetylmuramoyl-L-alanyl-D-glutamyl-meso-2,6-diaminopimeloyl-D-alanyl-D-alanine synthetase (EC 6.3.2.15), no gene assigned.
- Undecaprenyl phosphate + UDP-N-acetylmuramoyl-L-alanyl-D-glutamyl-meso-2,6-diaminopimeloyl-D-alanyl-D-alanine -> Undecaprenyl-diphospho-N-acetylmuramoyl-L-alanyl-D-glutamyl-meso-2,6-diaminopimeloyl-D-alanyl-D-alanine + UMP in the cytosol. phospho-N-acetylmuramoyl-pentapeptide-transferase (meso-2,6-diaminopimelate) (EC 2.7.8.13), encoded by ERR2230103.contigs.RAST.CDS.2726.
- UDP-N-acetyl-alpha-D-glucosamine(2-) + Undecaprenyl-diphospho-N-acetylmuramoyl-L-alanyl-D-glutamyl-meso-2,6-diaminopimeloyl-D-alanyl-D-alanine -> H+ + Undecaprenyl-diphospho-N-acetylmuramoyl-(N-acetylglucosamine)-L-ala-D-glu-meso-2,6-diaminopimeloyl-D-ala-D-ala + UDP in the cytosol. UDP-N-acetylglucosamine-N-acetylmuramyl-(pentapeptide)pyrophosphoryl-undecaprenol N-acetylglucosamine transferase (EC 2.4.1.227), encoded by ERR2230103.contigs.RAST.CDS.2723.
- ATP + Ammonium + Undecaprenyl-diphospho-N-acetylmuramoyl-(N-acetylglucosamine)-L-ala-D-glu-meso-2,6-diaminopimeloyl-D-ala-D-ala -> ADP + H+ + phosphate + Undecaprenyl-diphospho-N-acetylmuramoyl-(N-acetylglucosamine)-L-alanyl-D-glutaminyl-meso-2,6-diaminopimeloyl-D-alanyl-D-alanine in the cytosol. glutamine synthetase (uaagmda) (EC 6.3.1.2), encoded by ERR2230103.contigs.RAST.CDS.1015.
- Peptidoglycan polymer (n-1 subunits) + H+ + Undecaprenyl-diphospho-N-acetylmuramoyl-(N-acetylglucosamine)-L-ala-D-glu-meso-2,6-diaminopimeloyl-D-ala-D-ala -> Peptidoglycan polymer (n subunits) + CO2 + Undecaprenyl diphosphate in the cytosol. Peptidoglycan subunit synthesis, no gene assigned.
- H2O + Undecaprenyl diphosphate -> H+ + phosphate + Undecaprenyl phosphate in the cytosol. undecaprenyl-diphosphatase (EC 3.6.1.27), encoded by ERR2230103.contigs.RAST.CDS.1681.
- UDP-N-acetyl-alpha-D-glucosamine(2-) + Undecaprenyl phosphate -> UMP + Undecaprenyl diphospho N-acetyl-glucosamine in the cytosol. UDP-N-acetylglucosamine:undecaprenylphosphate N-acetylglucosamine -1-phosphate transferase (EC 2.7.8.33), encoded by ERR2230103.contigs.RAST.CDS.3423 or ERR2230103.contigs.RAST.CDS.3427 or ERR2230103.contigs.RAST.CDS.927.
- UDP-N-acetylmuramoyl-L-alanyl-gamma-D-glutamyl-L-lysyl-D-alanyl-D-alanine + Undecaprenyl phosphate -> Undecaprenyl-diphospho-N-acetylmuramoyl-L-alanyl-gamma-D-glutamyl-L-lysyl-D-alanyl-D-alanine + UMP in the cytosol. phospho-N-acetylmuramoyl-pentapeptide-transferase (gamma-glutamate) (EC 2.7.8.13), encoded by ERR2230103.contigs.RAST.CDS.2726.
- Undecaprenyl-diphospho-N-acetylmuramoyl-L-alanyl-gamma-D-glutamyl-L-lysyl-D-alanyl-D-alanine + UDP-N-acetyl-alpha-D-glucosamine(2-) -> H+ + Undecaprenyl-diphospho-N-acetylmuramoyl-(N-acetylglucosamine)-L-alanyl-gamma-D-glutamyl-L-lysyl-D-alanyl-D-alanine + UDP in the cytosol. UDP-N-acetylglucosamine-N-acetylmuramyl-(pentapeptide)pyrophosphoryl-undecaprenol N-acetylglucosamine transferase (EC 2.4.1.227), encoded by ERR2230103.contigs.RAST.CDS.2723.
- ATP + Ammonium + Undecaprenyl-diphospho-N-acetylmuramoyl-(N-acetylglucosamine)-L-alanyl-gamma-D-glutamyl-L-lysyl-D-alanyl-D-alanine -> ADP + H+ + phosphate + Undecaprenyl-diphospho-N-acetylmuramoyl-(N-acetylglucosamine)-L-alanyl-D-isoglutaminyl-L-lysyl-D-alanyl-D-alanine in the cytosol. glutamine synthetase (uaaGgla) (EC 6.3.1.2), encoded by ERR2230103.contigs.RAST.CDS.1015.
- Farnesyl diphosphate + 8 Isopentenyl diphosphate -> 8 Diphosphate + Undecaprenyl diphosphate in the cytosol. Undecaprenyl diphosphate synthase (EC 2.5.1.31), encoded by ERR2230103.contigs.RAST.CDS.730 or ERR2230103.contigs.RAST.CDS.2853.